# Protein translocation > chloroplast > inner envelope TIC translocation system > translocation channel (Tic110)

Organism: Brassica rapa
Source: MapMan bin assignment (PLAZA 5.0)

Genes assigned to this bin (2):
- BraA08t35491Z
- BraA10t42811Z

Identifier: 23.1.3.2
Parent bin: Protein translocation > chloroplast > inner envelope TIC translocation system
